Organism: Frigoriflavimonas asaccharolytica. Proteins placed by automatic annotation (unreviewed entries).

Sub-pathway: carbamoyl phosphate from bicarbonate
Step 1 of 1: carbamoyl-phosphate synthase (glutamine-hydrolyzing) (EC 6.3.5.5). Genes: carA (HNQ03_001154, A0A8J8K8L7)
  hydrogencarbonate + L-glutamine + 2 ATP + H2O = carbamoyl phosphate + L-glutamate + 2 ADP + phosphate + 2 H(+) [RHEA:18633]
  L-glutamine + H2O = L-glutamate + NH4(+) [RHEA:15889]
Step 1 of 1: carbamoyl-phosphate synthase (glutamine-hydrolyzing) (EC 6.3.5.5); carbamoyl-phosphate synthase (ammonia) (EC 6.3.4.16). Genes: carB (HNQ03_001155, A0A8J8K7J9)
  hydrogencarbonate + L-glutamine + 2 ATP + H2O = carbamoyl phosphate + L-glutamate + 2 ADP + phosphate + 2 H(+) [RHEA:18633]
  hydrogencarbonate + NH4(+) + 2 ATP = carbamoyl phosphate + 2 ADP + phosphate + 2 H(+) [RHEA:18029]

Pathway: L-arginine biosynthesis (amino-acid biosynthesis) in Frigoriflavimonas asaccharolytica.
